Organism: Petunia axillaris
Source: MapMan bin assignment (PLAZA 5.0)

Genes assigned to this bin (2):
- Peaxi162Scf00016g00944
- Peaxi162Scf00684g00567

MapMan bin: Protein modification > glycosylation > N-linked glycosylation > oligosaccharyl transferase (OST) complex > component DGL1
Identifier: 18.1.1.5.5
Parent bin: Protein modification > glycosylation > N-linked glycosylation > oligosaccharyl transferase (OST) complex
